MapMan bin: Solute transport > primary active transport > V-type ATPase complex > membrane V0 subcomplex > subunit c
Species: Lotus japonicus
Database: MapMan bin assignment (PLAZA 5.0)
Identifier: 24.1.1.1.2
Parent bin: Solute transport > primary active transport > V-type ATPase complex > membrane V0 subcomplex

Genes assigned to this bin (6):
- Lj1g0018801
- Lj1g0027731
- Lj2g0012159
- Lj3g0013568
- Lj5g0005859
- Lj6g0008922
